A KEGG organism pathway
Organism: Leptodesmis sichuanensis (Prokaryotes > Bacteria > Cyanobacteriota > Leptodesmis)
Derived from the reference map by orthology, which does not show that the pathway is active here.

## Reactions
  L-Tyrosine <=> 3-(4-Hydroxyphenyl)pyruvate. L-Tyrosine + 2-Oxoglutarate <=> 3-(4-Hydroxyphenyl)pyruvate + L-Glutamate (R00734, EC 2.6.1.1, 2.6.1.9). Catalysed by aspartate aminotransferase: KIK02_18620; histidinol-phosphate aminotransferase: hisC (KIK02_07345).
  Prephenate => 3-(4-Hydroxyphenyl)pyruvate. Prephenate + NAD+ <=> 3-(4-Hydroxyphenyl)pyruvate + CO2 + NADH + H+ (R01728, EC 1.3.1.12). Catalysed by prephenate dehydrogenase: KIK02_07955.

The pathway described above: Novobiocin biosynthesis - Leptodesmis sichuanensis
KEGG pathway lsc00401
Class: Metabolism > Biosynthesis of other secondary metabolites
